# Insulin resistance - Arvicola amphibius (Eurasian water vole)
KEGG pathway aamp04931
Organism: Arvicola amphibius (Eurasian water vole) (Eukaryotes > Animals > Mammals > Rodents)
Genes are placed on KEGG's reference pathway by orthology. The organism may not use every step.
Class: Human Diseases > Endocrine and metabolic disease

Interactions and regulation (reference wiring, genes placed by orthology):
* Ptpn1 group (Ptpn1, Ptpn11, Ptprf, 119805816 [PTPN11], 119805822 [PTPN11], 119805823 [PTPN11], 119805839 [PTPN11], 119805847 [PTPN11], 119805907 [PTPN11], 119819932 [PTPN11]) inhibits Insr.
* Ptpn1 group inhibits Irs1 by dephosphorylation.
* Insr activates Irs1 by phosphorylation.
* Irs1 activates Pik3cb group (Pik3cb, Pik3cd, Pik3ca, Pik3r1, Pik3r2, 119817743 [PIK3R1_2_3]).
* Pik3cb group activates Prkcz.
* Ins indirectly activates Rps6ka6 group (Rps6ka6, Rps6ka3, Rps6ka1, Rps6ka2).
* Ins activates Insr.
* Rps6ka6 group activates Ppp1ca group (Ppp1ca, Ppp1cb, Ppp1cc, Ppp1r3e, Ppp1r3c, Ppp1r3a, Ppp1r3b, Ppp1r3d, 119804974 [PPP1C]) by phosphorylation.
* Ppp1ca group activates Gys1/Gys2 by dephosphorylation.
* Gys1/Gys2 activates Starch.
* Prkcb inhibits Insr by phosphorylation.
* Mtor activates Rps6kb1/Rps6kb2 by phosphorylation.
* Rps6kb1/Rps6kb2 inhibits Irs1 by phosphorylation.
* Gsk3b inhibits Gys1/Gys2 by phosphorylation.
* Trib3 inhibits Akt1/Akt2/Akt3.
* Prkaa1 group (Prkaa1, Prkaa2, Prkab2, Prkab1, Prkag2, Prkag3, Prkag1) inhibits Acacb by phosphorylation.
* Malonyl-CoA inhibits Cpt1b.
* N-Acylsphingosine activates Prkcq/Prkcb/Prkcd and Ptpa.
* Prkcq/Prkcb/Prkcd inhibits Irs1 by phosphorylation.
* Ptpa inhibits Akt1/Akt2/Akt3 by dephosphorylation.
* Ins indirectly activates Nr1h3/Nr1h2 and Srebf1.
* Insr activates Irs2 by phosphorylation.
* Irs1 activates Pik3cb group.
* Irs2 activates Pik3cb group.
* Nr1h3/Nr1h2 indirectly activates Srebf1.
* Srebf1 induces expression of Acacb.
* Ppp1ca group indirectly inhibits Pygb/Pygm/Pygl by dephosphorylation.
* Pygb/Pygm/Pygl indirectly activates D-Glucose.
* D-Fructose acts indirectly on Ppargc1b.
* D-Fructose indirectly activates Mlx/Mlxipl/Mlxip.
* Ppargc1b activates Srebf1 and Mlx/Mlxipl/Mlxip.
* Mlx/Mlxipl/Mlxip induces expression of Acacb.
* D-Glucose acts indirectly on Ptpa.
* Ptpa activates Mlx/Mlxipl/Mlxip by dephosphorylation.
* Ppargc1a activates Ppara.
* Ppara activates Trib3.
* Foxo1 induces expression of Pck2/Pck1 and G6pc1/G6pc3/G6pc2.
* G6pc1/G6pc3/G6pc2 indirectly activates D-Glucose.
* Pck2/Pck1 indirectly activates D-Glucose.
* Malonyl-CoA inhibits Cpt1a.
* Diacylglycerol activates Prkce and Ikbkb.
* Prkce activates Mapk9/Mapk10/Mapk8.
* Prkce inhibits Insr by phosphorylation.
* Mapk9/Mapk10/Mapk8 inhibits Irs2 by phosphorylation.
* Insr activates Ogt by phosphorylation.
* Irs1 activates Pik3cb group by phosphorylation.
* Pik3cb group activates Phosphatidylinositol-3,4,5-trisphosphate.
* Phosphatidylinositol-3,4,5-trisphosphate activates Pdpk1.
* Pdpk1 activates Akt1/Akt2/Akt3 by phosphorylation.
* Akt1/Akt2/Akt3 activates Nos3 by phosphorylation.
* Akt1/Akt2/Akt3 inhibits Gsk3b and Foxo1 by phosphorylation.
* Nos3 activates Nitric oxide.
* Gys1/Gys2 glycosylates Ogt.
* Gys1/Gys2 activates (Gal)3 (GlcNAc)4 (Man)3.
* Ogt inhibits Irs1, Pik3cb group, Pdpk1 and Akt1/Akt2/Akt3 by glycosylation.
* Ogt glycosylates Nos3, Gsk3b, Nr1h3/Nr1h2 and Mlx/Mlxipl/Mlxip.
* Pten inhibits Phosphatidylinositol-3,4,5-trisphosphate by dephosphorylation.
* Oga indirectly inhibits Ogt.
* Il6 indirectly activates Stat3.
* Stat3 induces expression of Socs3.
* Socs3 indirectly inhibits Irs1.
* Nitric oxide inhibits Irs1.
* Tnf activates Tnfrsf1a.
* Tnfrsf1a indirectly activates Mapk9/Mapk10/Mapk8 and Ikbkb.
* Ikbkb phosphorylates Nfkbia.
* Ikbkb inhibits Irs1 by phosphorylation.
* Nfkbia dissociates from Nfkb1/Rela.
* Nfkb1/Rela indirectly activates Nos3.
* Nfkb1/Rela induces expression of Il6 and Tnf.
* Nos3 indirectly activates Nitric oxide.
* Mapk9/Mapk10/Mapk8 inhibits Irs1 by phosphorylation.
* Socs3 acts indirectly on Srebf1.
* Socs3 inhibits Irs1 and Irs2.
* Srebf1 indirectly inhibits Irs2.
* Ikbkb inhibits Irs2 by phosphorylation.
* Ogt glycosylates Crtc2 and Foxo1.
* Crtc2 activates Creb1 group (Creb1, Creb3l4, Creb3l2, Creb3l1, Creb3l3, Creb3, Creb5).
* Creb1 group indirectly activates Ppargc1a.
* Ppargc1a activates Ogt.

Genes:
* Pygb (119814546): glycogen phosphorylase, brain form [K00688; EC 2.4.1.1]
* Pygm (119814614): glycogen phosphorylase, muscle form [K00688; EC 2.4.1.1]
* Pygl (119818423): glycogen phosphorylase, liver form [K00688; EC 2.4.1.1]
* Gys1 (119802804): glycogen [starch] synthase, muscle [K00693; EC 2.4.1.11]
* Gys2 (119808488): glycogen [starch] synthase, liver [K00693; EC 2.4.1.11]
* Gfpt1 (119806840): glutamine--fructose-6-phosphate aminotransferase [isomerizing] 1 isoform X1 [K00820; EC 2.6.1.16]
* Gfpt2 (119812571): glutamine--fructose-6-phosphate aminotransferase [isomerizing] 2 [K00820; EC 2.6.1.16]
* Pik3cb (119810503): phosphatidylinositol 4,5-bisphosphate 3-kinase catalytic subunit beta isoform isoform X1 [K00922; EC 2.7.1.153]
* Pik3cd (119816315): phosphatidylinositol 4,5-bisphosphate 3-kinase catalytic subunit delta isoform isoform X1 [K00922; EC 2.7.1.153]
* Pik3ca (119826317): LOW QUALITY PROTEIN: phosphatidylinositol 4,5-bisphosphate 3-kinase catalytic subunit alpha isoform [K00922; EC 2.7.1.153]
* G6pc1 (119812167): glucose-6-phosphatase catalytic subunit 1 [K01084; EC 3.1.3.9]
* G6pc3 (119812873): glucose-6-phosphatase 3 [K01084; EC 3.1.3.9]
* G6pc2 (119819699): LOW QUALITY PROTEIN: glucose-6-phosphatase 2 [K01084; EC 3.1.3.9]
* Pten (119806133): LOW QUALITY PROTEIN: phosphatidylinositol 3,4,5-trisphosphate 3-phosphatase and dual-specificity protein phosphatase PTEN [K01110; EC 3.1.3.16, 3.1.3.48, 3.1.3.67]
* Pck2 (119800022): phosphoenolpyruvate carboxykinase [GTP], mitochondrial isoform X1 [K01596; EC 4.1.1.32]
* Pck1 (119814634): phosphoenolpyruvate carboxykinase, cytosolic [GTP] [K01596; EC 4.1.1.32]
* Acacb (119824641): LOW QUALITY PROTEIN: acetyl-CoA carboxylase 2 [K01946; EC 6.4.1.2, 6.3.4.14, 2.1.3.15]
* Nfkb1 (119801102): nuclear factor NF-kappa-B p105 subunit isoform X1 [K02580]
* Pik3r1 (119808979): phosphatidylinositol 3-kinase regulatory subunit alpha isoform X1 [K02649]
* Pik3r2 (119812102): phosphatidylinositol 3-kinase regulatory subunit beta [K02649]
* 119817743: phosphoinositide-3-kinase regulatory subunit alpha/beta/delta [K02649]
* Gsk3b (119824224): LOW QUALITY PROTEIN: glycogen synthase kinase-3 beta [K03083; EC 2.7.11.26]
* Tnf (119822506): tumor necrosis factor [K03156]
* Tnfrsf1a (119808154): tumor necrosis factor receptor superfamily member 1A isoform X1 [K03158]
* Rps6ka6 (119804739): ribosomal protein S6 kinase alpha-6 isoform X1 [K04373; EC 2.7.11.1]
* Rps6ka3 (119804854): ribosomal protein S6 kinase alpha-3 isoform X1 [K04373; EC 2.7.11.1]
* Rps6ka1 (119816400): ribosomal protein S6 kinase alpha-1 isoform X1 [K04373; EC 2.7.11.1]
* Rps6ka2 (119820494): ribosomal protein S6 kinase alpha-2 [K04373; EC 2.7.11.1]
* Mapk9 (119811270): LOW QUALITY PROTEIN: mitogen-activated protein kinase 9 [K04440; EC 2.7.11.24]
* Mapk10 (119813574): mitogen-activated protein kinase 10 [K04440; EC 2.7.11.24]
* Mapk8 (119827427): mitogen-activated protein kinase 8 isoform X1 [K04440; EC 2.7.11.24]
* Akt1 (119818643): RAC-alpha serine/threonine-protein kinase isoform X1 [K04456; EC 2.7.11.1]
* Akt2 (119820487): RAC-beta serine/threonine-protein kinase [K04456; EC 2.7.11.1]
* Akt3 (119827246): RAC-gamma serine/threonine-protein kinase isoform X1 [K04456; EC 2.7.11.1]
* Ins (119805421): insulin [K04526]
* Insr (119825604): insulin receptor isoform X1 [K04527; EC 2.7.10.1]
* Rps6kb1 (119813254): ribosomal protein S6 kinase beta-1 isoform X1 [K04688; EC 2.7.11.1]
* Rps6kb2 (119814876): ribosomal protein S6 kinase beta-2 isoform X1 [K04688; EC 2.7.11.1]
* Stat3 (119811206): signal transducer and activator of transcription 3 isoform X1 [K04692]
* Socs3 (119812431): suppressor of cytokine signaling 3 [K04696]
* Nfkbia (119818958): NF-kappa-B inhibitor alpha [K04734]
* Rela (119803437): transcription factor p65 isoform X1 [K04735]
* Il6 (119808459): interleukin-6 [K05405]
* Ptprf (119816980): receptor-type tyrosine-protein phosphatase F isoform X1 [K05695; EC 3.1.3.48]
* Ptpn1 (119814862): tyrosine-protein phosphatase non-receptor type 1 isoform X1 [K05696; EC 3.1.3.48]
* Creb1 (119820446): cyclic AMP-responsive element-binding protein 1 isoform X1 [K05870]
* Prkcd (119827346): protein kinase C delta type [K06068; EC 2.7.11.13]
* Cd36 (119803986): platelet glycoprotein 4 [K06259]
* Ppp1ca (119801984): serine/threonine-protein phosphatase PP1-alpha catalytic subunit [K06269; EC 3.1.3.16]
* 119804974: serine/threonine-protein phosphatase PP1-gamma catalytic subunit-like [K06269; EC 3.1.3.16]
* Ppp1cb (119807529): serine/threonine-protein phosphatase PP1-beta catalytic subunit [K06269; EC 3.1.3.16]
* Ppp1cc (119825387): serine/threonine-protein phosphatase PP1-gamma catalytic subunit [K06269; EC 3.1.3.16]
* Pdpk1 (119813044): 3-phosphoinositide-dependent protein kinase 1 [K06276; EC 2.7.11.1]
* Irs2 (119813278): insulin receptor substrate 2 [K07187]
* Ppp1r3e (119800148): protein phosphatase 1 regulatory subunit 3E [K07189]
* Ppp1r3c (119802581): protein phosphatase 1 regulatory subunit 3C [K07189]
* Ppp1r3a (119808444): LOW QUALITY PROTEIN: protein phosphatase 1 regulatory subunit 3A [K07189]
* Ppp1r3b (119812582): protein phosphatase 1 regulatory subunit 3B [K07189]
* Ppp1r3d (119815667): protein phosphatase 1 regulatory subunit 3D [K07189]
* Slc2a4 (119812189): solute carrier family 2, facilitated glucose transporter member 4 isoform X1 [K07191]
* Srebf1 (119812590): sterol regulatory element-binding protein 1 isoform X1 [K07197]
* Prkaa1 (119810200): 5'-AMP-activated protein kinase catalytic subunit alpha-1 isoform X1 [K07198; EC 2.7.11.31]
* Prkaa2 (119816370): 5'-AMP-activated protein kinase catalytic subunit alpha-2 isoform X1 [K07198; EC 2.7.11.31]
* Prkab2 (119801352): 5'-AMP-activated protein kinase subunit beta-2 isoform X1 [K07199]
* Prkab1 (119825157): 5'-AMP-activated protein kinase subunit beta-1 [K07199]
* Prkag2 (119806497): 5'-AMP-activated protein kinase subunit gamma-2 isoform X1 [K07200]
* Prkag3 (119820999): 5'-AMP-activated protein kinase subunit gamma-3 [K07200]
* Prkag1 (119822790): 5'-AMP-activated protein kinase subunit gamma-1 isoform X1 [K07200]
* Foxo1 (119826452): forkhead box protein O1 [K07201]
* Ppargc1a (119809862): peroxisome proliferator-activated receptor gamma coactivator 1-alpha isoform X1 [K07202]
* Mtor (119816408): serine/threonine-protein kinase mTOR [K07203; EC 2.7.11.1]
* Ikbkb (119812324): inhibitor of nuclear factor kappa-B kinase subunit beta [K07209; EC 2.7.11.10]
* 119805816: LOW QUALITY PROTEIN: tyrosine-protein phosphatase non-receptor type 11-like [K07293; EC 3.1.3.48]
* 119805822: tyrosine-protein phosphatase non-receptor type 11-like [K07293; EC 3.1.3.48]
* 119805823: tyrosine-protein phosphatase non-receptor type 11-like [K07293; EC 3.1.3.48]
* 119805839: tyrosine-protein phosphatase non-receptor type 11-like [K07293; EC 3.1.3.48]
* 119805847: LOW QUALITY PROTEIN: tyrosine-protein phosphatase non-receptor type 11-like [K07293; EC 3.1.3.48]
* 119805907: LOW QUALITY PROTEIN: tyrosine-protein phosphatase non-receptor type 11-like [K07293; EC 3.1.3.48]
* 119819932: LOW QUALITY PROTEIN: tyrosine-protein phosphatase non-receptor type 11-like [K07293; EC 3.1.3.48]
* Ptpn11 (119824805): tyrosine-protein phosphatase non-receptor type 11 isoform X1 [K07293; EC 3.1.3.48]
* Ppara (119822872): peroxisome proliferator-activated receptor alpha isoform X1 [K07294]
* Slc2a1 (119816753): solute carrier family 2, facilitated glucose transporter member 1 [K07299]
* Slc2a2 (119826881): solute carrier family 2, facilitated glucose transporter member 2 [K07593]
* Nr1h2 (119802619): liver X receptor beta [K08535]
* Nr1h3 (119815699): oxysterols receptor LXR-alpha isoform X1 [K08536]
* Slc27a1 (119813440): solute carrier family 27 (fatty acid transporter), member 1/4 [K08745; EC 6.2.1.-]
* Slc27a4 (119818849): solute carrier family 27 (fatty acid transporter), member 1/4 [K08745; EC 6.2.1.-]
* Slc27a2 (119814182): solute carrier family 27 (fatty acid transporter), member 2 [K08746; EC 6.2.1.-, 6.2.1.3]
* Slc27a5 (119820463): solute carrier family 27 (fatty acid transporter), member 5 [K08748; EC 6.2.1.7]
* Slc27a6 (119814794): solute carrier family 27 (fatty acid transporter), member 6 [K08749]
* Cpt1a (119819005): carnitine O-palmitoyltransferase 1, liver isoform [K08765; EC 2.3.1.21]
* Slc27a3 (119801077): solute carrier family 27 (fatty acid transporter), member 3 [K08772; EC 6.2.1.-]
* Creb5 (119807891): cyclic AMP-responsive element-binding protein 5 [K09047]
* Creb3l4 (119801303): cyclic AMP-responsive element-binding protein 3-like protein 4 [K09048]
* Creb3l2 (119806715): cyclic AMP-responsive element-binding protein 3-like protein 2 isoform X1 [K09048]
* Creb3l1 (119814789): cyclic AMP-responsive element-binding protein 3-like protein 1 isoform X1 [K09048]
* Creb3l3 (119821362): cyclic AMP-responsive element-binding protein 3-like protein 3 [K09048]
* Creb3 (119826298): cyclic AMP-responsive element-binding protein 3 [K09048]
* Mlx (119811850): MAX-like protein X [K09113]
* Mlxipl (119824593): MAX-like protein X [K09113]
* Mlxip (119825255): MAX-like protein X [K09113]
* Ogt (119804580): UDP-N-acetylglucosamine--peptide N-acetylglucosaminyltransferase 110 kDa subunit isoform X1 [K09667; EC 2.4.1.255]
* Agt (119801880): angiotensinogen isoform X1 [K09821]
* Nos3 (119807052): LOW QUALITY PROTEIN: nitric oxide synthase, endothelial [K13242; EC 1.14.13.39]
* Oga (119811350): protein O-GlcNAcase / histone acetyltransferase [K15719; EC 3.2.1.169, 2.3.1.48]
* Irs1 (119820738): insulin receptor substrate 1 [K16172]
* Crtc2 (119801276): CREB-regulated transcription coactivator 2 isoform X1 [K16333]
* Ptpa (119819026): serine/threonine-protein phosphatase 2A activator isoform X1 [K17605]
* Tbc1d4 (119800356): TBC1 domain family member 4 isoform X1 [K17902]
* Ppargc1b (119814519): peroxisome proliferator-activated receptor gamma coactivator 1-beta [K17962]
* Prkce (119807809): LOW QUALITY PROTEIN: protein kinase C epsilon type [K18050; EC 2.7.11.13]
* Prkcq (119816733): protein kinase C theta type [K18052; EC 2.7.11.13]
* Prkcz (119816609): protein kinase C zeta type [K18952; EC 2.7.11.13]
* Trib3 (119814576): tribbles homolog 3 [K19518]
* Cpt1b (119822804): carnitine O-palmitoyltransferase 1, muscle isoform [K19523; EC 2.3.1.21]
* Prkcb (119822917): protein kinase C beta type isoform X1 [K19662; EC 2.7.11.13]
